MapMan bin: Vesicle trafficking > post-Golgi trafficking > target membrane fusion
Species: Citrus clementina
Database: MapMan bin assignment (PLAZA 5.0)
Identifier: 22.3.5
Parent bin: Vesicle trafficking > post-Golgi trafficking
Child terms with annotated genes: Vesicle trafficking > post-Golgi trafficking > target membrane fusion > membrane fusion complexes (49); Vesicle trafficking > post-Golgi trafficking > target membrane fusion > regulation (7)

Vesicle trafficking > post-Golgi trafficking > target membrane fusion > membrane fusion complexes (49):
- Ciclev10017386m.g
- Ciclev10027293m.g
- LOC18031892 (25.3 kDa vesicle transport protein)
- LOC18031929 (putative vesicle-associated membrane protein 726)
- LOC18032181 (novel plant SNARE 13)
- LOC18032621 (vesicle-associated membrane protein 724)
- LOC18032979 (bet1-like SNARE 1-2)
- LOC18033015 (uncharacterized LOC18033015)
- LOC18034733 (vesicle-associated membrane protein 714)
- LOC18034974 (syntaxin-71)
- LOC18035845 (Golgi SNAP receptor complex member 1-1)
- LOC18036739 (25.3 kDa vesicle transport protein)
- LOC18038768 (syntaxin-121)
- LOC18039083 (vesicle transport v-SNARE 13)
- LOC18039292 (syntaxin-71)
- LOC18042903 (bet1-like protein At4g14600)
- LOC18043103 (syntaxin-43)
- LOC18043555 (syntaxin-81)
- LOC18043899 (putative SNAP25 homologous protein SNAP30)
- LOC18044212 (vesicle transport v-SNARE 12)
- LOC18045479 (syntaxin-31)
- LOC18046801 (bet1-like SNARE 1-1)
- LOC18047199 (membrin-11)
- LOC18047297 (vesicle transport v-SNARE 13)
- LOC18047323 (syntaxin-71)
- LOC18047439 (syntaxin-132)
- LOC18047805 (vesicle-associated membrane protein 722)
- LOC18047965 (phytolongin Phyl1.1)
- LOC18048046 (Golgi SNAP receptor complex member 1-2)
- LOC18048133 (novel plant SNARE 11)
- LOC18048325 (phytolongin Phyl2.2)
- LOC18049024 (syntaxin-22)
- LOC18049273 (syntaxin-related protein KNOLLE)
- LOC18049554 (SNAP25 homologous protein SNAP33)
- LOC18050411 (vesicle-associated membrane protein 727)
- LOC18050458 (syntaxin-132)
- LOC18051128 (syntaxin-81)
- LOC18051339 (syntaxin-22)
- LOC18051826 (syntaxin-22)
- LOC18051892 (vesicle-associated membrane protein 721)
- LOC18052657 (syntaxin-124)
- LOC18052788 (syntaxin-125)
- LOC18054246 (VAMP-like protein YKT61)
- LOC18054478 (vesicle-associated membrane protein 711)
- LOC18054606 (syntaxin-61)
- LOC18054948 (syntaxin-51)
- LOC18055066 (syntaxin-32)
- LOC18055653 (syntaxin-32)
- LOC18055825 (vesicle-associated membrane protein 711)

Vesicle trafficking > post-Golgi trafficking > target membrane fusion > regulation (7):
LOC18037342 LOC18038676 LOC18039029 LOC18042018 LOC18044536 LOC18045109 LOC18045141
